EMBL GEMs Tumebacillus flagellatus GST4: Cysteine Metabolism
Organism: Tumebacillus flagellatus GST4
13 reactions and 19 genes.
The model file names no subsystems; reactions are grouped by the subsystem or pathway that their identifiers have in BiGG, VMH, KEGG or MetaCyc, so a group may be only a fragment of its pathway.

1. Alanyl aminopeptidase (cys-gly), EC 3.4.13.18
   Cys-Gly + H2O → L-Cysteine + Glycine  (cytosol)
   Genes: WP_038083292.1 or WP_038090552.1 or WP_052035988.1

2. Cysteine synthase  Thiosulfate, EC 2.5.1.47, 2.5.1.49, 4.2.99.8
   O-Acetyl-L-serine + Reduced thioredoxin + Thiosulfate ⇌ Acetate + L-Cysteine + H+ + Sulfite + Oxidized thioredoxin  (cytosol)
   Genes: WP_038088212.1

3. Cysteine Desulfhydrase, EC 4.4.1.8
   L-Cysteine + H2O → Hydrogen sulfide + Ammonium + Pyruvate  (cytosol)
   Genes: WP_038085098.1 or WP_038092542.1

4. Cysteine synthase, EC 2.5.1.65
   O-Acetyl-L-serine + Hydrogen sulfide → Acetate + L-Cysteine + H+  (cytosol)
   Genes: WP_038085023.1 or WP_038087509.1 or WP_038088212.1 or WP_038089176.1

5. Cysteine desulfurase
   L-Cysteine → L-Alanine + Sulfur  (cytosol)
   Genes: WP_038083292.1

6. Cysteine transaminase, EC 2.6.1.3
   2-Oxoglutarate + L-Cysteine ⇌ L-Glutamate + Mercaptopyruvate  (cytosol)
   Genes: WP_038094241.1

7. Cysteine synthase, EC 2.5.1.47, 2.5.1.65
   O-Acetyl-L-serine + Hydrogen sulfide → Acetate + L-Cysteine  (cytosol)
   Genes: WP_038088212.1

8. Sulfate adenyltransferase, EC 2.7.7.4
   ATP + GTP + H2O + Sulfate → Adenosine 5'-phosphosulfate + GDP + Phosphate + Diphosphate  (cytosol)
   Genes: WP_038092255.1

9. Adenylyl-sulfate kinase, EC 2.7.1.25
   Adenosine 5'-phosphosulfate + ATP → ADP + H+ + 3'-Phosphoadenylyl sulfate  (cytosol)
   Genes: WP_038094372.1

10. Phosphoadenylyl-sulfate reductase (thioredoxin), EC 1.8.4.8
   3'-Phosphoadenylyl sulfate + Reduced thioredoxin → 2 H+ + Adenosine 3',5'-bisphosphate + Sulfite + Oxidized thioredoxin  (cytosol)
   Genes: WP_038083520.1 or WP_038091148.1 or WP_081857015.1

11. 3',5'-bisphosphate nucleotidase, EC 3.1.3.7
   H2O + Adenosine 3',5'-bisphosphate → AMP + Phosphate  (cytosol)
   Genes: WP_038085459.1

12. Serine O-acetyltransferase, EC 2.3.1.30
   Acetyl-CoA + L-Serine ⇌ O-Acetyl-L-serine + CoA  (cytosol)
   Genes: WP_038092215.1 or WP_038092356.1

13. O-acetyl-L-serine sulfhydrylase, EC 2.5.1.47
   O-Acetyl-L-serine + Thiosulfate → Acetate + S-Sulfo-L-cysteine  (cytosol)
   Genes: WP_038085098.1 or WP_038088212.1 or WP_038088848.1

Genes: WP_038094372.1, WP_038088212.1, WP_038083292.1, WP_038090552.1, WP_052035988.1, WP_038085459.1, WP_038085098.1, WP_038092542.1, WP_038085023.1, WP_038087509.1, WP_038089176.1, WP_038094241.1, WP_038083520.1, WP_038091148.1, WP_081857015.1, WP_038092255.1, WP_038092215.1, WP_038092356.1, WP_038088848.1